# Taurine and hypotaurine metabolism - Cucurbita moschata (crookneck pumpkin)
KEGG pathway cmos00430
Organism: Cucurbita moschata (crookneck pumpkin) (Eukaryotes > Plants > Eudicots > Cucumber family)
Genes are placed on KEGG's reference pathway by orthology. The organism may not use every step.
Class: Metabolism > Metabolism of other amino acids

## Reactions
* L-Cysteate => Taurine. L-Cysteate <=> Taurine + CO2 (R01682, EC 4.1.1.15). Catalysed by glutamate decarboxylase: 111444770, 111445635, 111445320, 111430884, 111452411, 111457631, 111463243.
* Taurine => 5-L-Glutamyl-taurine. (5-L-Glutamyl)-peptide + Taurine <=> Peptide + 5-L-Glutamyl-taurine (R01687, EC 2.3.2.2). Catalysed by gamma-glutamyltranspeptidase / glutathione hydrolase / leukotriene-C4 hydrolase: 111450289, 111463200.
* 3-Sulfino-L-alanine => Hypotaurine. 3-Sulfino-L-alanine <=> Hypotaurine + CO2 (R02466, EC 4.1.1.15). Catalysed by glutamate decarboxylase: 111444770, 111445635, 111445320, 111430884, 111452411, 111457631, 111463243.
* Hypotaurine => Taurine. Hypotaurine + NADPH + H+ + Oxygen <=> Taurine + NADP+ + H2O (R12959, EC 1.8.1.-). Catalysed by dimethylaniline monooxygenase (N-oxide forming) / hypotaurine monooxygenase: 111451752, 111451753, 111451754, 111451755, 111434193, 111461772.

## Compounds on the reference map, across all species
Pyruvate; Acetyl-CoA; L-Glutamate; 2-Oxoglutarate; Acetate; L-Alanine; Acetaldehyde; Sulfite; L-Cysteine; Acetyl phosphate; Taurine; L-Cysteate; Hypotaurine; Sulfoacetaldehyde; 3-Sulfino-L-alanine; Cysteamine; Taurocyamine; N-Phosphotaurocyamine; Taurocholate; 2-Hydroxyethanesulfonate; 5-L-Glutamyl-taurine; Aminoacetaldehyde; Sulfoacetate; Sulfoacetyl-CoA

## Related pathways
* Cysteine and methionine metabolism; Cyanoamino acid metabolism; Glutathione metabolism; Pyruvate metabolism; Sulfur metabolism
